Organism: Paraburkholderia sediminicola. Proteins placed by automatic annotation (unreviewed entries).

Member: 3-deoxy-8-phosphooctulonate synthase (EC 2.5.1.55). Genes: kdsA (LMG24238_06021, A0A6J5CFU3)
  D-arabinose 5-phosphate + phosphoenolpyruvate + H2O = 3-deoxy-alpha-D-manno-2-octulosonate-8-phosphate + phosphate [RHEA:14053]

Pathway: lipopolysaccharide biosynthesis (bacterial outer membrane biogenesis) in Paraburkholderia sediminicola.
